D-ribose degradation in Owenia fusiformis

Class: Carbohydrate metabolism. Proteins placed by automatic annotation (unreviewed entries).

Sub-pathway: D-ribose 5-phosphate from beta-D-ribopyranose
Step 2 of 2: ribokinase (EC 2.7.1.15). Genes: OFUS_LOCUS15870 (A0A8J1U8E4)
  D-ribose + ATP = D-ribose 5-phosphate + ADP + H(+) [RHEA:13697]
